Gluconeogenesis in Leifsonia xyli subsp. cynodontis DSM 46306

Class: Carbohydrate biosynthesis. Proteins placed by automatic annotation (unreviewed entries).

Member: phosphoenolpyruvate carboxykinase (GTP) (EC 4.1.1.32). Genes: pckG (O159_04360, U3P593)
  oxaloacetate + GTP = phosphoenolpyruvate + GDP + CO2 [RHEA:10388]
Member: fructose-bisphosphatase (EC 3.1.3.11). Genes: O159_19150 (U3P8X0)
  beta-D-fructose 1,6-bisphosphate + H2O = beta-D-fructose 6-phosphate + phosphate [RHEA:11064]
Member: triose-phosphate isomerase (EC 5.3.1.1). Genes: tpiA (O159_12660, U3PCU9)
  D-glyceraldehyde 3-phosphate = dihydroxyacetone phosphate [RHEA:18585]
Member: pyruvate carboxylase (EC 6.4.1.1). Genes: O159_16500 (U3P8A1)
  hydrogencarbonate + pyruvate + ATP = oxaloacetate + ADP + phosphate + H(+) [RHEA:20844]
